GMP biosynthesis in Blastocystis sp. ATCC 50177/Nand II

Class: Purine metabolism. Proteins placed by automatic annotation (unreviewed entries).

Sub-pathway: GMP from XMP (L-Gln route)
Step 1 of 1: GMP synthase (glutamine-hydrolyzing) (EC 6.3.5.2). Genes: AV274_4378 (A0A196SC37)
  XMP + L-glutamine + ATP + H2O = GMP + L-glutamate + AMP + diphosphate + 2 H(+) [RHEA:11680]
